Organism: Trebonia kvetii. Proteins placed by automatic annotation (unreviewed entries).

Sub-pathway: UDP-alpha-D-glucuronate from UDP-alpha-D-glucose
Step 1 of 1: UDP-glucose 6-dehydrogenase (EC 1.1.1.22). Genes: EAS64_15045 (A0A6P2BYK6)
  UDP-alpha-D-glucose + 2 NAD(+) + H2O = UDP-alpha-D-glucuronate + 2 NADH + 3 H(+) [RHEA:23596]

Pathway: UDP-alpha-D-glucuronate biosynthesis (nucleotide-sugar biosynthesis) in Trebonia kvetii.
